Organism: Actinosynnema mirum DSM 43827. Proteins placed by automatic annotation (unreviewed entries).

Sub-pathway: FAD from FMN
Step 1 of 1: FAD synthase (EC 2.7.7.2); riboflavin kinase (EC 2.7.1.26). Genes: Amir_5827 (C6WDK1)
  FMN + ATP + H(+) = FAD + diphosphate [RHEA:17237]
  riboflavin + ATP = FMN + ADP + H(+) [RHEA:14357]

Pathway: FAD biosynthesis (cofactor biosynthesis) in Actinosynnema mirum DSM 43827.
